DNA replication Initiation

Organism: Arachis hypogaea
Source: Plant Reactome R-AHY-9675824; GO: DNA replication initiation (GO:0006270)

Inferred computationally, by protein orthology, from the curated rice pathway; names of forms and residue numbers follow that pathway's proteins.

Part of: Synthesis of DNA

Steps, following the curated links (steps without a link are placed after those that make their inputs):

Step 1: Synthesis of 6-10 nucelotide RNA primer at origin
Reaction: DNA polymerase alpha:primase:POLE:origin complex + NTP => POLE + RNA primer:origin duplex:DNA polymerase alpha:primase complex
Compartment: nucleoplasm
Catalysed by: DNA polymerase alpha:primase:POLE:origin complex, DNA-directed RNA polymerase activity (EC 2.7.7.6)
Where:
  DNA polymerase alpha:primase:POLE:origin complex = complex of Homologues of POLA1, Homologues of POLA2, Homologues of POLA3, Ghost homologue of POLA4, 2 Ghost homologue of POLE1, Ghost homologue of POLE2, Homologues of POLE2, origin of replication
  Homologues of POLA1 = any of arahy.Tifrunner.gnm2.ann2.Ah05g074800, arahy.Tifrunner.gnm2.ann2.Ah05g074400, LOC112748623
  Homologues of POLA2 = any of LOC112782750, LOC112715054
  Homologues of POLA3 = any of LOC112734873, LOC112792610
  Homologues of POLE2 = any of LOC112750848, arahy.Tifrunner.gnm2.ann2.Ah05g378900
  NTP = any of ATP, CTP, GTP, UTP
  POLE = complex of Ghost homologue of POLE1, Homologues of POLE2
  RNA primer:origin duplex:DNA polymerase alpha:primase complex = complex of RNA primer, origin of replication, DNA polymerase alpha:primase
  DNA polymerase alpha:primase = complex of Homologues of POLA1, Homologues of POLA2, Homologues of POLA3, Ghost homologue of POLA4
Follows, from another pathway: Binding of DNA polymerase alpha:primase at origin (in Activation of pre-replication complex)
Followed by: step 2

Step 2: Synthesis of 20 nucelotide primer at origin
Reaction: RNA primer:origin duplex:DNA polymerase alpha:primase complex + dATP + dCTP + dGTP + dTTP => RNA primer:origin duplex:DNA primer
Compartment: nucleoplasm
Catalysed by: DNA polymerase alpha:primase, DNA-directed DNA polymerase activity (EC 2.7.7.7)
Where:
  RNA primer:origin duplex:DNA primer = complex of DNA primer, RNA primer:origin duplex:DNA polymerase alpha:primase complex
Leads on, in another pathway, to: Binding of RFC (in Leading strand synthesis)

Step 3: MCM2-7 mediated fork unwinding
Reaction: Replication Fork => Unwound Replication Fork
Compartment: nucleoplasm
Catalysed by: MCM2-7, helicase activity
Where:
  MCM2-7 = complex of Homologues of MCM2, Homologues of MCM3, Homologues of MCM4, Homologues of MCM5, Homologues of MCM6, Homologues of MCM7
  Homologues of MCM2 = any of LOC112703157, LOC112723182
  Homologues of MCM3 = any of LOC112792391, LOC112734603
  Homologues of MCM4 = any of LOC112789160, LOC112736921
  Homologues of MCM5 = any of LOC112723386, LOC112701047
  Homologues of MCM6 = any of LOC112796461, LOC112741778
  Homologues of MCM7 = any of LOC112695749, LOC112757993
Leads on, in another pathway, to: Leading strand synthesis; Lagging strand synthesis

Step 4: Recruitment of multiple proteins at replication fork
Reaction: Homologues of CDC45 + GINS complex + MCM2-7 + Replication Fork => Unwinding complex at replication fork
Compartment: nucleoplasm
Where:
  Homologues of CDC45 = any of arahy.Tifrunner.gnm2.ann2.Ah01g170900, LOC112720731
  GINS complex = complex of Homologues of PSF1, Homologues of PSF2, Ghost homologue of PSF3, Homologues of SLD5
  Homologues of PSF1 = any of LOC112707381, LOC112772705
  Homologues of PSF2 = any of LOC112697212, arahy.Tifrunner.gnm2.ann2.Ah11g036200, LOC112755111, arahy.Tifrunner.gnm2.ann2.Ah01g061100
  Homologues of SLD5 = any of LOC112727728, LOC112747552
  Unwinding complex at replication fork = complex of Replication Fork, Homologues of CDC45, GINS complex, MCM2-7

Genes (31): LOC112695749, LOC112697212, LOC112701047, LOC112703157, LOC112707381, LOC112715054, LOC112720731, LOC112723182, LOC112723386, LOC112727728, LOC112734603, LOC112734873, LOC112736921, LOC112741778, LOC112747552, LOC112748623, LOC112750848, LOC112755111, LOC112757993, LOC112772705, LOC112782750, LOC112789160, LOC112792391, LOC112792610, LOC112796461, arahy.Tifrunner.gnm2.ann2.Ah01g061100, arahy.Tifrunner.gnm2.ann2.Ah01g170900, arahy.Tifrunner.gnm2.ann2.Ah05g074400, arahy.Tifrunner.gnm2.ann2.Ah05g074800, arahy.Tifrunner.gnm2.ann2.Ah05g378900, arahy.Tifrunner.gnm2.ann2.Ah11g036200